Organism: Aquimarina amphilecti. Proteins placed by automatic annotation (unreviewed entries).

Member: glycine hydroxymethyltransferase (EC 2.1.2.1). Genes: glyA (SAMN04487910_4211, A0A1H7VUG1)
  (6R)-5,10-methylene-5,6,7,8-tetrahydrofolate + glycine + H2O = (6S)-5,6,7,8-tetrahydrofolate + L-serine [RHEA:15481]
Member: methylenetetrahydrofolate reductase (NADH) (EC 1.5.1.54); methylenetetrahydrofolate reductase [NAD(P)H] (EC 1.5.1.20). Genes: SAMN04487910_1805 (A0A1H7MP51)
  (6S)-5-methyl-5,6,7,8-tetrahydrofolate + NAD(+) = (6R)-5,10-methylene-5,6,7,8-tetrahydrofolate + NADH + H(+) [RHEA:19821]
Member: methylenetetrahydrofolate dehydrogenase (NADP(+)) (EC 1.5.1.5); methenyltetrahydrofolate cyclohydrolase (EC 3.5.4.9). Genes: folD (SAMN04487910_3754, A0A1H7UJ20)
  (6R)-5,10-methylene-5,6,7,8-tetrahydrofolate + NADP(+) = (6R)-5,10-methenyltetrahydrofolate + NADPH [RHEA:22812]
  (6R)-5,10-methenyltetrahydrofolate + H2O = (6R)-10-formyltetrahydrofolate + H(+) [RHEA:23700]

Pathway: tetrahydrofolate interconversion (one-carbon metabolism) in Aquimarina amphilecti.
